Organism: Loigolactobacillus bifermentans DSM 20003. Proteins placed by automatic annotation (unreviewed entries).

Sub-pathway: ppGpp from GTP
Step 1 of 2: GTP diphosphokinase (EC 2.7.6.5). Genes: FC07_GL000772 (A0A0R1GJF6)
  GTP + ATP = guanosine 3'-diphosphate 5'-triphosphate + AMP [RHEA:22088]

Not placed at a step:
Other members. Genes: FC07_GL001876 (A0A0R1GEQ2), FC07_GL002344 (A0A0R1H9E3)

Pathway: ppGpp biosynthesis (purine metabolism) in Loigolactobacillus bifermentans DSM 20003.
